DTMP biosynthesis via salvage pathway in Anabas testudineus

Class: Pyrimidine metabolism. Proteins placed by automatic annotation (unreviewed entries).

Sub-pathway: dTMP from thymine
Step 1 of 2: thymidine phosphorylase (EC 2.4.2.4); pyrimidine-nucleoside phosphorylase (EC 2.4.2.2). Genes: TYMP (A0A3Q1JT34)
  thymidine + phosphate = 2-deoxy-alpha-D-ribose 1-phosphate + thymine [RHEA:16037]
